Acetoin degradation in Marinitenerispora sediminis

Class: Ketone degradation. Proteins placed by automatic annotation (unreviewed entries).

Other members. Genes: DEF24_20600 (A0A368T0X0)
